UDP-alpha-D-xylose biosynthesis in Hymenobacter metallilatus

Class: Nucleotide-sugar biosynthesis. Proteins placed by automatic annotation (unreviewed entries).

Other members. Genes: EI290_03835 (A0A3R9PF03)
